Pentose and glucuronate interconversion in Brevinema andersonii

Class: Carbohydrate metabolism. Proteins placed by automatic annotation (unreviewed entries).

Member: mannonate dehydratase (EC 4.2.1.8). Genes: uxuA (SAMN02745150_01358, A0A1I1F5N3)
  D-mannonate = 2-dehydro-3-deoxy-D-gluconate + H2O [RHEA:20097]
Member: glucuronate isomerase (EC 5.3.1.12). Genes: uxaC (SAMN02745150_01359, A0A1I1F246)
  aldehydo-D-galacturonate = keto-D-tagaturonate [RHEA:27702]
  D-glucuronate = D-fructuronate [RHEA:13049]
